Pathway: Peptidoglycan biosynthesis - Levilactobacillus brevis ATCC 367
KEGG pathway lbr00550
Organism: Levilactobacillus brevis ATCC 367 (Prokaryotes > Bacteria > Bacilli > Levilactobacillus)
Derived from the reference map by orthology, which does not show that the pathway is active here.
Class: Metabolism > Glycan biosynthesis and metabolism

Reactions
UDP-N-acetyl-alpha-D-glucosamine => UDP-N-acetyl-3-(1-carboxyvinyl)-D-glucosamine. Phosphoenolpyruvate + UDP-N-acetyl-alpha-D-glucosamine <=> UDP-N-acetyl-3-(1-carboxyvinyl)-D-glucosamine + Orthophosphate (R00660, EC 2.5.1.7). Catalysed by UDP-N-acetylglucosamine 1-carboxyvinyltransferase: LVIS_0494, LVIS_1276.
UDP-N-acetyl-3-(1-carboxyvinyl)-D-glucosamine => UDP-N-acetylmuramate. UDP-N-acetylmuramate + NAD+ <=> UDP-N-acetyl-3-(1-carboxyvinyl)-D-glucosamine + NADH + H+ (R03191, EC 1.3.1.98). Catalysed by UDP-N-acetylmuramate dehydrogenase: LVIS_0681.
UDP-N-acetylmuramate => UDP-N-acetylmuramoyl-L-alanine. ATP + UDP-N-acetylmuramate + L-Alanine <=> ADP + Orthophosphate + UDP-N-acetylmuramoyl-L-alanine (R03193, EC 6.3.2.8). Catalysed by UDP-N-acetylmuramate--alanine ligase: LVIS_1047.
UDP-N-acetylmuramoyl-L-alanine => UDP-N-acetylmuramoyl-L-alanyl-D-glutamate. ATP + UDP-N-acetylmuramoyl-L-alanine + D-Glutamate <=> ADP + Orthophosphate + UDP-N-acetylmuramoyl-L-alanyl-D-glutamate (R02783, EC 6.3.2.9). Catalysed by UDP-N-acetylmuramoylalanine--D-glutamate ligase: LVIS_1450.
UDP-N-acetylmuramoyl-L-alanyl-gamma-D-glutamyl-L-lysine + D-Alanyl-D-alanine => UDPMurNAc(oyl-L-Ala-D-gamma-Glu-L-Lys-D-Ala-D-Ala). ATP + UDP-N-acetylmuramoyl-L-alanyl-gamma-D-glutamyl-L-lysine + D-Alanyl-D-alanine <=> ADP + Orthophosphate + UDPMurNAc(oyl-L-Ala-D-gamma-Glu-L-Lys-D-Ala-D-Ala) (R04573, EC 6.3.2.10). Catalysed by UDP-N-acetylmuramoyl-tripeptide--D-alanyl-D-alanine ligase: LVIS_0503.
UDPMurNAc(oyl-L-Ala-D-gamma-Glu-L-Lys-D-Ala-D-Ala) + di-trans,poly-cis-Undecaprenyl phosphate => MurAc(oyl-L-Ala-D-gamma-Glu-L-Lys-D-Ala-D-Ala)-diphospho-undecaprenol. UDPMurNAc(oyl-L-Ala-D-gamma-Glu-L-Lys-D-Ala-D-Ala) + di-trans,poly-cis-Undecaprenyl phosphate <=> UMP + MurAc(oyl-L-Ala-D-gamma-Glu-L-Lys-D-Ala-D-Ala)-diphospho-undecaprenol (R05629, EC 2.7.8.13). Catalysed by phospho-N-acetylmuramoyl-pentapeptide-transferase: LVIS_1451.
MurAc(oyl-L-Ala-D-gamma-Glu-L-Lys-D-Ala-D-Ala)-diphospho-undecaprenol => Undecaprenyl-diphospho-N-acetylmuramoyl-(N-acetylglucosamine)-L-alanyl-gamma-D-glutamyl-L-lysyl-D-alanyl-D-alanine. MurAc(oyl-L-Ala-D-gamma-Glu-L-Lys-D-Ala-D-Ala)-diphospho-undecaprenol + UDP-N-acetyl-alpha-D-glucosamine <=> Undecaprenyl-diphospho-N-acetylmuramoyl-(N-acetylglucosamine)-L-alanyl-gamma-D-glutamyl-L-lysyl-D-alanyl-D-alanine + UDP (R05662, EC 2.4.1.227). Catalysed by UDP-N-acetylglucosamine--N-acetylmuramyl-(pentapeptide) pyrophosphoryl-undecaprenol N-acetylglucosamine transferase: LVIS_1449.
Undecaprenyl-diphospho-N-acetylmuramoyl-(N-acetylglucosamine)-L-alanyl-gamma-D-glutamyl-L-lysyl-D-alanyl-D-alanine => Undecaprenyl-diphospho-N-acetylmuramoyl-(N-acetylglucosamine)-L-alanyl-D-isoglutaminyl-L-lysyl-D-alanyl-D-alanine. ATP + Undecaprenyl-diphospho-N-acetylmuramoyl-(N-acetylglucosamine)-L-alanyl-gamma-D-glutamyl-L-lysyl-D-alanyl-D-alanine + Ammonia <=> ADP + Orthophosphate + Undecaprenyl-diphospho-N-acetylmuramoyl-(N-acetylglucosamine)-L-alanyl-D-isoglutaminyl-L-lysyl-D-alanyl-D-alanine (R05030, EC 6.3.5.13). Catalysed by lipid II isoglutaminyl synthase (glutamine-hydrolysing): LVIS_1293; lipid II isoglutaminyl synthase (glutamine-hydrolysing): LVIS_1292.
UDP-N-acetylmuramoyl-L-alanyl-D-glutamate => UDP-N-acetylmuramoyl-L-alanyl-gamma-D-glutamyl-meso-2,6-diaminopimelate. ATP + UDP-N-acetylmuramoyl-L-alanyl-D-glutamate + meso-2,6-Diaminoheptanedioate <=> ADP + Orthophosphate + UDP-N-acetylmuramoyl-L-alanyl-gamma-D-glutamyl-meso-2,6-diaminopimelate (R02788, EC 6.3.2.13). Catalysed by UDP-N-acetylmuramoyl-L-alanyl-D-glutamate--2,6-diaminopimelate ligase: LVIS_0070.
UDP-N-acetylmuramoyl-L-alanyl-gamma-D-glutamyl-meso-2,6-diaminopimelate + D-Alanyl-D-alanine => UDP-N-acetylmuramoyl-L-alanyl-D-glutamyl-6-carboxy-L-lysyl-D-alanyl-D-alanine. ATP + UDP-N-acetylmuramoyl-L-alanyl-gamma-D-glutamyl-meso-2,6-diaminopimelate + D-Alanyl-D-alanine <=> ADP + Orthophosphate + UDP-N-acetylmuramoyl-L-alanyl-D-glutamyl-6-carboxy-L-lysyl-D-alanyl-D-alanine (R04617, EC 6.3.2.10). Catalysed by UDP-N-acetylmuramoyl-tripeptide--D-alanyl-D-alanine ligase: LVIS_0503.
UDP-N-acetylmuramoyl-L-alanyl-D-glutamyl-6-carboxy-L-lysyl-D-alanyl-D-alanine + di-trans,poly-cis-Undecaprenyl phosphate => Undecaprenyl-diphospho-N-acetylmuramoyl-L-alanyl-D-glutamyl-meso-2,6-diaminopimeloyl-D-alanyl-D-alanine. UDP-N-acetylmuramoyl-L-alanyl-D-glutamyl-6-carboxy-L-lysyl-D-alanyl-D-alanine + di-trans,poly-cis-Undecaprenyl phosphate <=> UMP + Undecaprenyl-diphospho-N-acetylmuramoyl-L-alanyl-D-glutamyl-meso-2,6-diaminopimeloyl-D-alanyl-D-alanine (R05630, EC 2.7.8.13). Catalysed by phospho-N-acetylmuramoyl-pentapeptide-transferase: LVIS_1451.
Undecaprenyl-diphospho-N-acetylmuramoyl-L-alanyl-D-glutamyl-meso-2,6-diaminopimeloyl-D-alanyl-D-alanine => Undecaprenyl-diphospho-N-acetylmuramoyl-(N-acetylglucosamine)-L-alanyl-D-glutamyl-meso-2,6-diaminopimeloyl-D-alanyl-D-alanine. Undecaprenyl-diphospho-N-acetylmuramoyl-L-alanyl-D-glutamyl-meso-2,6-diaminopimeloyl-D-alanyl-D-alanine + UDP-N-acetyl-alpha-D-glucosamine <=> Undecaprenyl-diphospho-N-acetylmuramoyl-(N-acetylglucosamine)-L-alanyl-D-glutamyl-meso-2,6-diaminopimeloyl-D-alanyl-D-alanine + UDP (R05032, EC 2.4.1.227). Catalysed by UDP-N-acetylglucosamine--N-acetylmuramyl-(pentapeptide) pyrophosphoryl-undecaprenol N-acetylglucosamine transferase: LVIS_1449.
UDP-N-acetyl-3-(1-carboxyvinyl)-D-glucosamine => UDP-N-acetylmuramate. UDP-N-acetylmuramate + NADP+ <=> UDP-N-acetyl-3-(1-carboxyvinyl)-D-glucosamine + NADPH + H+ (R03192, EC 1.3.1.98). Catalysed by UDP-N-acetylmuramate dehydrogenase: LVIS_0681.
D-Alanine <=> D-Alanyl-D-alanine. ATP + 2 D-Alanine <=> ADP + Orthophosphate + D-Alanyl-D-alanine (R01150, EC 6.3.2.4). Catalysed by D-alanine-D-alanine ligase: LVIS_1268.
di-trans,poly-cis-Undecaprenol => di-trans,poly-cis-Undecaprenyl phosphate. ATP + di-trans,poly-cis-Undecaprenol <=> ADP + di-trans,poly-cis-Undecaprenyl phosphate (R05626, EC 2.7.1.66). Catalysed by undecaprenol kinase: LVIS_0750.
trans,trans-Farnesyl diphosphate => di-trans,poly-cis-Undecaprenyl diphosphate. trans,trans-Farnesyl diphosphate + 8 Isopentenyl diphosphate <=> di-trans,poly-cis-Undecaprenyl diphosphate + 8 Diphosphate (R06447, EC 2.5.1.31). Catalysed by undecaprenyl diphosphate synthase: LVIS_1345.

Other genes on the map
LVIS_0851: Membrane carboxypeptidase (penicillin-binding protein) [K05366; EC 2.4.99.28, 3.4.16.4]
LVIS_1489: Membrane carboxypeptidase (penicillin-binding protein) [K12555; EC 2.4.99.28, 3.4.16.4]
LVIS_1402: cell division membrane protein [K03588; EC 2.4.99.28]
LVIS_1272: cell division membrane protein [K05837; EC 2.4.99.28]
LVIS_2158: cell division membrane protein [K05837; EC 2.4.99.28]
LVIS_1452: Cell division protein FtsI/penicillin-binding protein 2 [K08724]
LVIS_1001: Cell division protein FtsI/penicillin-binding protein 2 [K21465]
LVIS_0271: D-alanyl-D-alanine carboxypeptidase [K07258; EC 3.4.16.4]
LVIS_1825: D-alanyl-D-alanine carboxypeptidase [K07258; EC 3.4.16.4]
LVIS_1826: D-alanyl-D-alanine carboxypeptidase [K07258; EC 3.4.16.4]
LVIS_2055: D-alanyl-D-alanine carboxypeptidase [K07258; EC 3.4.16.4]
